Organism: Coraliomargarita akajimensis DSM 45221, genome GCF_000025905.1 (Verrucomicrobiota); 4 of 4 orthologous groups of one pathway present.

- SerA, Phosphoglycerate dehydrogenase (COG0111; EC 1.1.1.95): CAKA_RS12915 (WP_013044337.1, 528 aa), CAKA_RS14225 (WP_013044594.1, 326 aa)
  (2R)-3-phosphoglycerate + NAD(+) = 3-phosphooxypyruvate + NADH + H(+)
- SerC, Phosphoserine aminotransferase (COG1932; EC 2.6.1.52): CAKA_RS04400 (WP_013042650.1, 381 aa)
  (1) O-phospho-L-serine + 2-oxoglutarate = 3-phosphooxypyruvate + L-glutamate. (2) 4-(phosphooxy)-L-threonine + 2-oxoglutarate = (R)-3-hydroxy-2-oxo-4-phosphooxybutanoate + L-glutamate
- SerB, Phosphoserine phosphatase (COG0560; EC 3.1.3.3): CAKA_RS09345 (WP_013043622.1, 199 aa), CAKA_RS10245 (WP_013043802.1, 339 aa), CAKA_RS10860 (WP_013043927.1, 331 aa)
  (1) O-phospho-L-serine + H2O = L-serine + phosphate. (2) O-phospho-D-serine + H2O = D-serine + phosphate
- GlyA, Glycine/serine hydroxymethyltransferase (COG0112; EC 2.1.2.1): CAKA_RS11955 (WP_013044145.1, 426 aa)
  (6R)-5,10-methylene-5,6,7,8-tetrahydrofolate + glycine + H2O = (6S)-5,6,7,8-tetrahydrofolate + L-serine

Pathway or system: Serine biosynthesis.
